Pentose phosphate pathway - Aneurinibacillus thermoaerophilus
KEGG pathway athe00030
Organism: Aneurinibacillus thermoaerophilus (Prokaryotes > Bacteria > Bacilli > Aneurinibacillus)
The steps and any description are KEGG's general ones. This genome's genes are matched to them by orthology.
Class: Metabolism > Carbohydrate metabolism

[Pentose phosphate pathway, non-oxidative phase, fructose-6P => ribose-5P (module M00007, complete in this genome)]
Step 1: D-Fructose 6-phosphate + D-Glyceraldehyde 3-phosphate <=> D-Erythrose 4-phosphate + D-Xylulose 5-phosphate (R01067, EC 2.2.1.1). Catalysed by transketolase: tkt (K3F53_08545), K3F53_16845, K3F53_16850.
Step 2: D-Erythrose 4-phosphate + D-Fructose 6-phosphate <=> Sedoheptulose 7-phosphate + D-Glyceraldehyde 3-phosphate. Sedoheptulose 7-phosphate + D-Glyceraldehyde 3-phosphate <=> D-Erythrose 4-phosphate + D-Fructose 6-phosphate (R08575, EC 2.2.1.2). Catalysed by transaldolase: fsa (K3F53_17675).
Step 3: Sedoheptulose 7-phosphate + D-Glyceraldehyde 3-phosphate <=> D-Ribose 5-phosphate + D-Xylulose 5-phosphate (R01641, EC 2.2.1.1). Catalysed by transketolase: tkt, K3F53_16845, K3F53_16850.
Step 4: D-Xylulose 5-phosphate <=> D-Ribulose 5-phosphate. D-Ribulose 5-phosphate <=> D-Xylulose 5-phosphate (R01529, EC 5.1.3.1). Catalysed by ribulose-phosphate 3-epimerase: rpe (K3F53_11905).
Step 5: D-Ribulose 5-phosphate <=> D-Ribose 5-phosphate. D-Ribose 5-phosphate <=> D-Ribulose 5-phosphate (R01056, EC 5.3.1.6). Catalysed by ribose 5-phosphate isomerase B: rpiB (K3F53_17580).

[Pentose phosphate pathway (Pentose phosphate cycle) (module M00004, partly present)]
Step 1: beta-D-Glucose 6-phosphate => D-Glucono-1,5-lactone 6-phosphate. beta-D-Glucose 6-phosphate + NADP+ <=> D-Glucono-1,5-lactone 6-phosphate + NADPH + H+ (R02736, EC 1.1.1.363, 1.1.1.49). Catalysed by glucose-6-phosphate 1-dehydrogenase: zwf (K3F53_00315). Alternatively: beta-D-Glucose 6-phosphate + NAD+ <=> D-Glucono-1,5-lactone 6-phosphate + NADH + H+ (R10907, EC 1.1.1.363). Catalysed by glucose-6-phosphate 1-dehydrogenase: zwf.
Step 2: D-Glucono-1,5-lactone 6-phosphate => 6-Phospho-D-gluconate. Reaction R02035. No gene is listed for this step.
Step 3: 6-Phospho-D-gluconate => D-Ribulose 5-phosphate. 6-Phospho-D-gluconate + NADP+ <=> D-Ribulose 5-phosphate + CO2 + NADPH + H+ (R01528, EC 1.1.1.44). Catalysed by 6-phosphogluconate dehydrogenase: gnd (K3F53_09535). Alternatively: 6-Phospho-D-gluconate + NAD+ <=> D-Ribulose 5-phosphate + CO2 + NADH + H+ (R10221, EC 1.1.1.343). Catalysed by 6-phosphogluconate dehydrogenase: gnd.
Step 4: D-Ribulose 5-phosphate <=> D-Xylulose 5-phosphate. Reaction R01529 (rpe), as in step 4 of module M00007.
Step 5: From the product of step 3: D-Ribulose 5-phosphate <=> D-Ribose 5-phosphate. Reaction R01056 (rpiB), as in step 5 of module M00007.
Step 6: D-Ribose 5-phosphate + D-Xylulose 5-phosphate <=> Sedoheptulose 7-phosphate + D-Glyceraldehyde 3-phosphate. Reaction R01641 (tkt, K3F53_16845, K3F53_16850), as in step 3 of module M00007.
Step 7: Sedoheptulose 7-phosphate + D-Glyceraldehyde 3-phosphate <=> D-Erythrose 4-phosphate + D-Fructose 6-phosphate. Reaction R08575 (fsa), as in step 2 of module M00007.
Step 8: D-Erythrose 4-phosphate + D-Xylulose 5-phosphate <=> D-Fructose 6-phosphate + D-Glyceraldehyde 3-phosphate. Reaction R01067 (tkt, K3F53_16845, K3F53_16850), as in step 1 of module M00007.
Step 9: D-Fructose 6-phosphate <=> alpha-D-Glucose 6-phosphate. alpha-D-Glucose 6-phosphate <=> D-Fructose 6-phosphate (R13199, EC 5.3.1.9). Catalysed by glucose-6-phosphate isomerase: K3F53_05610, K3F53_06380.
Step 10: alpha-D-Glucose 6-phosphate <=> beta-D-Glucose 6-phosphate (R02739, EC 5.3.1.9). Catalysed by glucose-6-phosphate isomerase: K3F53_05610, K3F53_06380.

[Formaldehyde assimilation, ribulose monophosphate pathway (module M00345, partly present)]
Step 1: D-Ribulose 5-phosphate + Formaldehyde <=> D-arabino-Hex-3-ulose 6-phosphate. Reaction R05338. No gene is listed for this step.
Step 2: D-arabino-Hex-3-ulose 6-phosphate <=> D-Fructose 6-phosphate. Reaction R05339. No gene is listed for this step.
Step 3: D-Fructose 6-phosphate => D-Fructose 1,6-bisphosphate. ATP + D-Fructose 6-phosphate <=> ADP + D-Fructose 1,6-bisphosphate (R00756, EC 2.7.1.11). Catalysed by 6-phosphofructokinase 1: pfkA (K3F53_05605).
Step 4: D-Fructose 1,6-bisphosphate <=> D-Glyceraldehyde 3-phosphate. D-Fructose 1,6-bisphosphate <=> Glycerone phosphate + D-Glyceraldehyde 3-phosphate (R01068, EC 4.1.2.13). Catalysed by fructose-bisphosphate aldolase, class II: fba (K3F53_17680).

[Further reactions]
  D-Ribose 5-phosphate <=> 5-Phospho-alpha-D-ribose 1-diphosphate. ATP + D-Ribose 5-phosphate <=> AMP + 5-Phospho-alpha-D-ribose 1-diphosphate (R01049, EC 2.7.6.1). Catalysed by ribose-phosphate pyrophosphokinase: K3F53_00550.
  D-Fructose 1,6-bisphosphate => D-Fructose 6-phosphate. D-Fructose 1,6-bisphosphate + H2O <=> D-Fructose 6-phosphate + Orthophosphate (R00762, EC 3.1.3.11). Catalysed by fructose-1,6-bisphosphatase II: glpX (K3F53_17665).
  alpha-D-Glucose 6-phosphate <=> beta-D-Fructose 6-phosphate (R02740, EC 5.3.1.9). Catalysed by glucose-6-phosphate isomerase: K3F53_05610, K3F53_06380.
  D-Gluconic acid => 2-Keto-D-gluconic acid. D-Gluconic acid + FAD <=> 2-Keto-D-gluconic acid + FADH2 (R01741, EC 1.1.99.3). Catalysed by gluconate 2-dehydrogenase alpha chain: K3F53_01115; gluconate 2-dehydrogenase gamma chain: K3F53_01120.
  D-Ribose <=> D-Ribose 5-phosphate. ATP + D-Ribose <=> ADP + D-Ribose 5-phosphate (R01051, EC 2.7.1.15). Catalysed by ribokinase: rbsK (K3F53_04360).
  alpha-D-Ribose 1-phosphate <=> D-Ribose 5-phosphate (R01057, EC 5.4.2.2, 5.4.2.7). Catalysed by phosphoglucomutase: K3F53_05615; phosphopentomutase: deoB (K3F53_05985); phosphomannomutase / phosphoglucomutase: K3F53_08235.
  2-Deoxy-D-ribose 1-phosphate <=> 2-Deoxy-D-ribose 5-phosphate (R02749, EC 5.4.2.7). Catalysed by phosphopentomutase: deoB.
  2-Deoxy-D-ribose 5-phosphate <=> D-Glyceraldehyde 3-phosphate. 2-Deoxy-D-ribose 5-phosphate <=> D-Glyceraldehyde 3-phosphate + Acetaldehyde (R01066, EC 4.1.2.4). Catalysed by deoxyribose-phosphate aldolase: deoC (K3F53_13545).
  Deoxyribose <=> 2-Deoxy-D-ribose 5-phosphate. 2-Deoxy-D-ribose 5-phosphate + ADP <=> Deoxyribose + ATP (R02750, EC 2.7.1.15). Catalysed by ribokinase: rbsK.

[Modules complete in this genome]
  PRPP biosynthesis, ribose-5P => PRPP (M00005)
  Pentose phosphate pathway, non-oxidative phase, fructose-6P => ribose-5P (M00007)
